A KEGG organism pathway
Organism: Verticillium alfalfae (Eukaryotes > Fungi > Ascomycetes > Sordariomycetes)
Derived from the reference map by orthology, which does not show that the pathway is active here.

## Reaction sequence 1 (genes listed for only part of it)
1. 1-Phosphatidyl-D-myo-inositol => (GlcNAc)1 (Ino-P)1. UDP-N-acetyl-D-glucosamine + 1-Phosphatidyl-D-myo-inositol <=> UDP + G00143 (R05916, EC 2.4.1.198). Catalysed by phosphatidylinositol N-acetylglucosaminyltransferase subunit A: VDBG_05611; phosphatidylinositol N-acetylglucosaminyltransferase subunit H: VDBG_05230; phosphatidylinositol N-acetylglucosaminyltransferase subunit C: VDBG_01649; phosphatidylinositol N-acetylglucosaminyltransferase subunit Q: VDBG_03611; dolichol phosphate-mannose biosynthesis regulatory protein: VDBG_08874.
2. (GlcNAc)1 (Ino-P)1 => (GlcN)1 (Ino-P)1. Reaction R05917. No gene is listed for this step.
3. (GlcN)1 (Ino-P)1 => (GlcN)1 (Ino(acyl)-P)1. Reaction R05918. No gene is listed for this step.
4. (GlcN)1 (Ino(acyl)-P)1 => (GlcN)1 (Ino(acyl)-P)1 (Man)1. Dolichyl phosphate D-mannose + G00145 <=> Dolichyl phosphate + G00146 (R05919, EC 2.4.1.-). Catalysed by GPI mannosyltransferase 1 subunit M: VDBG_07298.
5. (GlcN)1 (Ino(acyl)-P)1 (Man)1 <=> (GlcN)1 (Ino(acyl)-P)1 (Man)2. G00146 + Dolichyl phosphate D-mannose <=> G13128 + Dolichyl phosphate (R12350, EC 2.4.1.-). Catalysed by GPI mannosyltransferase 2: VDBG_07843.
6. (GlcN)1 (Ino(acyl)-P)1 (Man)2 <=> (GlcN)1 (Ino(acyl)-P)1 (Man)2 (EtN)1 (P)1. G13128 + Phosphatidylethanolamine <=> G00148 + 1,2-Diacyl-sn-glycerol (R12351, EC 2.7.-.-). Catalysed by GPI ethanolamine phosphate transferase 1: VDBG_04342.
7. (GlcN)1 (Ino(acyl)-P)1 (Man)2 (EtN)1 (P)1 => (GlcN)1 (Ino(acyl)-P)1 (Man)3 (EtN)1 (P)1. Dolichyl phosphate D-mannose + G00148 <=> Dolichyl phosphate + G00149 (R05922, EC 2.4.1.-). Catalysed by GPI mannosyltransferase 3: VDBG_06685.
8. (GlcN)1 (Ino(acyl)-P)1 (Man)3 (EtN)1 (P)1 => (GlcN)1 (Ino(acyl)-P)1 (Man)3 (EtN)2 (P)2. Phosphatidylethanolamine + G00149 <=> 1,2-Diacyl-sn-glycerol + G13044 (R08107, EC 2.7.-.-). Catalysed by GPI ethanolamine phosphate transferase 2/3 subunit F: VDBG_00683; GPI ethanolamine phosphate transferase 3 subunit O: VDBG_06869.
9. (GlcN)1 (Ino(acyl)-P)1 (Man)3 (EtN)2 (P)2 => (GlcN)1 (Ino(acyl)-P)1 (Man)3 (EtN)3 (P)3. Phosphatidylethanolamine + G13044 <=> 1,2-Diacyl-sn-glycerol + G13152 (R12702, EC 2.7.-.-). Catalysed by GPI ethanolamine phosphate transferase 2/3 subunit F: VDBG_00683; ethanolamine phosphate transferase 2 subunit G: VDBG_08658.

## Reaction sequence 2 (genes listed for only part of it)
1. C22970 => C22971. C22970 + H2O <=> C22971 + Hexadecanoic acid (R13398, EC 3.-.-.-). Catalysed by GPI inositol-deacylase: VDBG_04335.
2. C22971 => C22963. C22971 + H2O <=> C22963 + Ethanolamine phosphate (R13399, EC 3.1.-.-). Catalysed by ethanolamine phosphate phosphodiesterase: VDBG_03836, VDBG_09928.
3. C22963 => C22964. C22963 + H2O <=> C22964 + Unsaturated fatty acid (R13394, EC 3.1.1.-). Catalysed by post-GPI attachment to proteins factor 3: VDBG_06032.
4. C22964 => C22965. Reaction R13396. No gene is listed for this step.

## Further reactions
* Dolichyl phosphate D-mannose + (GlcN)1 (Ino(acyl)-P)1 (Man)3 (EtN)1 (P)1 => (GlcN)1 (Ino(acyl)-P)1 (Man)4 (EtN)1 (P)1. Dolichyl phosphate D-mannose + G00149 <=> Dolichyl phosphate + G00140 (R07129, EC 2.4.1.-). Catalysed by GPI mannosyltransferase 4: VDBG_06726.
* (GlcN)1 (Ino(acyl)-P)1 (Man)4 (EtN)1 (P)1 + Phosphatidylethanolamine => (GlcN)1 (Ino(acyl)-P)1 (Man)4 (EtN)2 (P)2. Phosphatidylethanolamine + G00140 <=> 1,2-Diacyl-sn-glycerol + G00141 (R05923, EC 2.7.-.-). Catalysed by GPI ethanolamine phosphate transferase 2/3 subunit F: VDBG_00683; GPI ethanolamine phosphate transferase 3 subunit O: VDBG_06869.
* (GlcN)1 (Ino(acyl)-P)1 (Man)4 (EtN)2 (P)2 + Phosphatidylethanolamine => (GlcN)1 (Ino(acyl)-P)1 (Man)4 (EtN)3 (P)3. Phosphatidylethanolamine + G00141 <=> 1,2-Diacyl-sn-glycerol + G00151 (R05924, EC 2.7.-.-). Catalysed by GPI ethanolamine phosphate transferase 2/3 subunit F: VDBG_00683; ethanolamine phosphate transferase 2 subunit G: VDBG_08658.
* C22972 => Hexadecanoic acid + C22966. C22972 + H2O <=> C22966 + Hexadecanoic acid (R12687, EC 3.-.-.-). Catalysed by GPI inositol-deacylase: VDBG_04335.
* C22966 => C22967. C22966 + H2O <=> C22967 + Unsaturated fatty acid (R13395, EC 3.1.1.-). Catalysed by post-GPI attachment to proteins factor 3: VDBG_06032.
* Cerotoyl-CoA + C22967 => C22968. C22967 + Cerotoyl-CoA <=> C22968 + CoA (R13397). Catalysed by membrane-bound O-acyltransferase GUP1_2: VDBG_03780.
* (GlcN)1 (Man)4 (EtN)1 (P)1 (protein)1 (Cer)1 (Ino-P)1 => (GlcN)1 (Man)5 (EtN)1 (P)1 (protein)1 (Cer)1 (Ino-P)1. GDP-D-mannose + G13356 <=> GDP + G13357 (R13393, EC 2.4.1.-). Catalysed by alpha1,3-mannosyltransferase: VDBG_05990.

## Other genes on the map
* VDBG_07436: GPI transamidase component GAA1 [K05289]
* VDBG_00995: GPI-anchor transamidase [K05290]
* VDBG_07114: hypothetical protein [K05291]
* VDBG_09998: GPI transamidase component GPI16 [K05292]
* VDBG_03437: calcofluor white hypersensitive protein [K27881]

Name of this pathway: Glycosylphosphatidylinositol (GPI)-anchor biosynthesis - Verticillium alfalfae
KEGG pathway val00563
Class: Metabolism > Glycan biosynthesis and metabolism

Cell surface proteins can be attached to the cell membrane via the glycolipid structure called glycosylphosphatidylinositol (GPI) anchor. Hundreds of GPI-anchored proteins have been identified in many eukaryotes ranging from protozoa and fungi to mammals. All protein-linked GPI anchors share a common core structure, characterized by the substructure Man (a1-4) GlcN (a1-6) myo-inositol-1P-lipid. Biosynthesis of GPI anchors proceeds in three stages: (i) preassembly of a GPI precursor in the ER membrane, (ii) attachment of the GPI to the C-terminus of a newly synthesized protein in the lumen of the ER, and (iii) lipid remodeling and/or carbohydrate side-chain modifications in the ER and the Golgi. Defects of GPI anchor biosynthesis gene result in a genetic disorder, paroxysmal nocturnal hemoglobinuria.
